# Folate biosynthesis - Helicobacter pylori 26695
KEGG pathway hpy00790
Organism: Helicobacter pylori 26695 (Prokaryotes > Bacteria > Campylobacterota > Helicobacter)
Derived from the reference map by orthology, which does not show that the pathway is active here.
Class: Metabolism > Metabolism of cofactors and vitamins

PreQ1 biosynthesis, GTP => 7-Aminomethyl-7-deazaguanine (module M00988, complete in this genome)
1. GTP => Formamidopyrimidine nucleoside triphosphate. GTP + H2O <=> Formamidopyrimidine nucleoside triphosphate (R00428, EC 3.5.4.16). Catalysed by GTP cyclohydrolase IA: HP_0928; GTP cyclohydrolase I: HP_0959.
2. Formamidopyrimidine nucleoside triphosphate => 2,5-Diaminopyrimidine nucleoside triphosphate. Formamidopyrimidine nucleoside triphosphate + H2O <=> 2,5-Diaminopyrimidine nucleoside triphosphate + Formate (R05046, EC 3.5.4.16). Catalysed by GTP cyclohydrolase IA: HP_0928; GTP cyclohydrolase I: HP_0959.
3. 2,5-Diaminopyrimidine nucleoside triphosphate <=> 2,5-Diamino-6-(5'-triphosphoryl-3',4'-trihydroxy-2'-oxopentyl)-amino-4-oxopyrimidine (R05048, EC 3.5.4.16). Catalysed by GTP cyclohydrolase IA: HP_0928; GTP cyclohydrolase I: HP_0959.
4. 2,5-Diamino-6-(5'-triphosphoryl-3',4'-trihydroxy-2'-oxopentyl)-amino-4-oxopyrimidine => 7,8-Dihydroneopterin 3'-triphosphate. 7,8-Dihydroneopterin 3'-triphosphate + H2O <=> 2,5-Diamino-6-(5'-triphosphoryl-3',4'-trihydroxy-2'-oxopentyl)-amino-4-oxopyrimidine (R04639, EC 3.5.4.16). Catalysed by GTP cyclohydrolase IA: HP_0928; GTP cyclohydrolase I: HP_0959.
5. 7,8-Dihydroneopterin 3'-triphosphate => 6-Carboxy-5,6,7,8-tetrahydropterin. 7,8-Dihydroneopterin 3'-triphosphate + H2O <=> 6-Carboxy-5,6,7,8-tetrahydropterin + Acetaldehyde + Triphosphate (R09959, EC 4.1.2.50). Catalysed by 6-pyruvoyltetrahydropterin/6-carboxytetrahydropterin synthase: HP_0933.
6. 6-Carboxy-5,6,7,8-tetrahydropterin => 7-Carboxy-7-carbaguanine. 6-Carboxy-5,6,7,8-tetrahydropterin <=> 7-Carboxy-7-carbaguanine + Ammonia (R10002, EC 4.3.99.3). Catalysed by 7-carboxy-7-deazaguanine synthase: HP_0934.
7. 7-Carboxy-7-carbaguanine => 7-Cyano-7-carbaguanine. 2 ATP + Ammonia + 7-Carboxy-7-carbaguanine <=> 2 AMP + 2 Diphosphate + 7-Cyano-7-carbaguanine (R09978, EC 6.3.4.20). Catalysed by 7-cyano-7-deazaguanine synthase: HP_0639.
8. 7-Cyano-7-carbaguanine => 7-Aminomethyl-7-carbaguanine. 7-Aminomethyl-7-carbaguanine + 2 NADP+ <=> 7-Cyano-7-carbaguanine + 2 NADPH + 2 H+ (R07605, EC 1.7.1.13). Catalysed by 7-cyano-7-deazaguanine reductase: HP_1413.

Molybdenum cofactor biosynthesis, GTP => molybdenum cofactor (module M00880, complete in this genome)
1. GTP => (8S)-3',8-Cyclo-7,8-dihydroguanosine 5'-triphosphate. GTP + S-Adenosyl-L-methionine + Reduced acceptor <=> (8S)-3',8-Cyclo-7,8-dihydroguanosine 5'-triphosphate + 5'-Deoxyadenosine + L-Methionine + Acceptor (R09394, EC 4.1.99.22). Catalysed by GTP 3',8-cyclase: HP_0768.
2. (8S)-3',8-Cyclo-7,8-dihydroguanosine 5'-triphosphate => Precursor Z. (8S)-3',8-Cyclo-7,8-dihydroguanosine 5'-triphosphate + H2O <=> Precursor Z + Diphosphate (R11372, EC 4.6.1.17). Catalysed by cyclic pyranopterin monophosphate synthase: HP_0798.
3. Precursor Z => Molybdopterin. Precursor Z + 2 Thiocarboxy-[sulfur-carrier protein] <=> Molybdopterin + 2 Sulfur-carrier protein (R09395, EC 2.8.1.12). Catalysed by molybdopterin synthase catalytic subunit: HP_0800.
4. Molybdopterin => Adenylated molybdopterin. ATP + Molybdopterin <=> Diphosphate + Adenylated molybdopterin (R09726, EC 2.7.7.75). Catalysed by molybdopterin adenylyltransferase: HP_0799.
5. Adenylated molybdopterin => Molybdoenzyme molybdenum cofactor. Adenylated molybdopterin + Molybdate <=> Molybdoenzyme molybdenum cofactor + AMP + H2O (R09735, EC 2.10.1.1). Catalysed by molybdopterin molybdotransferase: HP_0172.

Tetrahydrofolate biosynthesis, GTP => THF (module M00126, partly present)
1. GTP => Formamidopyrimidine nucleoside triphosphate. Reaction R00428 (HP_0928, HP_0959), as in step 1 of module M00988.
2. Formamidopyrimidine nucleoside triphosphate => 2,5-Diaminopyrimidine nucleoside triphosphate. Reaction R05046 (HP_0928, HP_0959), as in step 2 of module M00988.
3. 2,5-Diaminopyrimidine nucleoside triphosphate => 2,5-Diamino-6-(5'-triphosphoryl-3',4'-trihydroxy-2'-oxopentyl)-amino-4-oxopyrimidine. Reaction R05048 (HP_0928, HP_0959), as in step 3 of module M00988.
4. 2,5-Diamino-6-(5'-triphosphoryl-3',4'-trihydroxy-2'-oxopentyl)-amino-4-oxopyrimidine => 7,8-Dihydroneopterin 3'-triphosphate. Reaction R04639 (HP_0928, HP_0959), as in step 4 of module M00988.
5. 7,8-Dihydroneopterin 3'-triphosphate => Dihydroneopterin phosphate. Reaction R04638. No gene is listed for this step.
6. Dihydroneopterin phosphate => 7,8-Dihydroneopterin. Reaction R04621. No gene is listed for this step.
7. 7,8-Dihydroneopterin => 6-(Hydroxymethyl)-7,8-dihydropterin. 7,8-Dihydroneopterin <=> Glycolaldehyde + 6-(Hydroxymethyl)-7,8-dihydropterin (R03504, EC 4.1.2.25). Catalysed by 7,8-dihydroneopterin aldolase/epimerase/oxygenase: HP_1510.
8. 6-(Hydroxymethyl)-7,8-dihydropterin => 6-Hydroxymethyl-7,8-dihydropterin diphosphate. ATP + 6-(Hydroxymethyl)-7,8-dihydropterin <=> AMP + 6-Hydroxymethyl-7,8-dihydropterin diphosphate (R03503, EC 2.7.6.3). Catalysed by 2-amino-4-hydroxy-6-hydroxymethyldihydropteridine diphosphokinase: HP_1036.
9. From the product of step 7: 6-(Hydroxymethyl)-7,8-dihydropterin => Dihydropteroate. 6-(Hydroxymethyl)-7,8-dihydropterin + 4-Aminobenzoate <=> Dihydropteroate + H2O (R03066, EC 2.5.1.15). Catalysed by dihydropteroate synthase: HP_1232.
10. From the product of step 8: 6-Hydroxymethyl-7,8-dihydropterin diphosphate => Dihydropteroate. 6-Hydroxymethyl-7,8-dihydropterin diphosphate + 4-Aminobenzoate <=> Diphosphate + Dihydropteroate (R03067, EC 2.5.1.15). Catalysed by dihydropteroate synthase: HP_1232.
11. Dihydropteroate => Dihydrofolate. ATP + Dihydropteroate + L-Glutamate <=> ADP + Orthophosphate + Dihydrofolate (R02237, EC 6.3.2.12, 6.3.2.17). Catalysed by dihydrofolate synthase / folylpolyglutamate synthase: HP_1545.
12. Dihydrofolate <=> Tetrahydrofolate. Reaction R00936 or R00939. No gene is listed for this step.

Further reactions
* GTP => 2,5-Diamino-6-(5-phospho-D-ribosylamino)pyrimidin-4(3H)-one. GTP + 4 H2O <=> Formate + 2,5-Diamino-6-(5-phospho-D-ribosylamino)pyrimidin-4(3H)-one + 2 Orthophosphate (R00425, EC 3.5.4.25). Catalysed by GTP cyclohydrolase II: HP_0802; 3,4-dihydroxy 2-butanone 4-phosphate synthase / GTP cyclohydrolase II: HP_0804.
* 7,8-Dihydroneopterin 3'-triphosphate => 6-Pyruvoyltetrahydropterin. 7,8-Dihydroneopterin 3'-triphosphate <=> 6-Pyruvoyltetrahydropterin + Triphosphate (R04286, EC 4.2.3.12). Catalysed by 6-pyruvoyltetrahydropterin/6-carboxytetrahydropterin synthase: HP_0933.
* 7,8-Dihydroneopterin => 7,8-Dihydroxanthopterin. 7,8-Dihydroneopterin + Oxygen <=> 7,8-Dihydroxanthopterin + Formate + Glycolaldehyde (R11037, EC 1.13.11.81). Catalysed by 7,8-dihydroneopterin aldolase/epimerase/oxygenase: HP_1510.
* 7,8-Dihydroneopterin <=> 7,8-Dihydromonapterin (R11073, EC 5.1.99.8). Catalysed by 7,8-dihydroneopterin aldolase/epimerase/oxygenase: HP_1510.
* Tetrahydrofolate <=> THF-L-glutamate. ATP + Tetrahydrofolate + L-Glutamate <=> ADP + Orthophosphate + THF-L-glutamate (R00942, EC 6.3.2.17). Catalysed by dihydrofolate synthase / folylpolyglutamate synthase: HP_1545.
* Molybdoenzyme molybdenum cofactor => Guanylyl molybdenum cofactor. Molybdoenzyme molybdenum cofactor + GTP <=> Guanylyl molybdenum cofactor + Diphosphate (R11581, EC 2.7.7.77). Catalysed by molybdenum cofactor guanylyltransferase: HP_0769.
* Chorismate => 4-Amino-4-deoxychorismate. Chorismate + L-Glutamine <=> 4-Amino-4-deoxychorismate + L-Glutamate (R01716, EC 2.6.1.85). Catalysed by para-aminobenzoate synthetase / 4-amino-4-deoxychorismate lyase: HP_0293.
* 4-Amino-4-deoxychorismate => 4-Aminobenzoate. 4-Amino-4-deoxychorismate <=> 4-Aminobenzoate + Pyruvate (R05553, EC 4.1.3.38). Catalysed by para-aminobenzoate synthetase / 4-amino-4-deoxychorismate lyase: HP_0293.
* THF-polyglutamate <=> THF-polyglutamate. ATP + THF-polyglutamate(n) + L-Glutamate <=> ADP + Orthophosphate + THF-polyglutamate(n+1) (R04241, EC 6.3.2.17). Catalysed by dihydrofolate synthase / folylpolyglutamate synthase: HP_1545.

Compounds on the reference map, across all species
GTP; Tetrahydrofolate; 5-Phospho-alpha-D-ribose 1-diphosphate; 4-Hydroxybenzoate; Chorismate; Glycolaldehyde; Dihydrobiopterin; Tetrahydrobiopterin; Dihydrofolate; Folate; 4-Aminobenzoate; Sepiapterin; Dihydropteroate; 5,6,7,8-Tetrahydromethanopterin; 6-(Hydroxymethyl)-7,8-dihydropterin; 2,5-Diamino-6-(5-phospho-D-ribosylamino)pyrimidin-4(3H)-one; Pyrimidodiazepine; 7,8-Dihydrobiopterin; THF-polyglutamate; 6-Pyruvoyltetrahydropterin; 6-Lactoyl-5,6,7,8-tetrahydropterin; 6-Hydroxymethyl-7,8-dihydropterin diphosphate; 7,8-Dihydroneopterin; 7,8-Dihydroneopterin 3'-triphosphate; Formamidopyrimidine nucleoside triphosphate; 2,5-Diaminopyrimidine nucleoside triphosphate; Molybdopterin; Dihydroneopterin phosphate; Neopterin; 7,8-Dihydromethanopterin; 2,5-Diamino-6-(5'-triphosphoryl-3',4'-trihydroxy-2'-oxopentyl)-amino-4-oxopyrimidine; Biopterin; THF-L-glutamate; 4-Amino-4-deoxychorismate; 4a-Hydroxytetrahydrobiopterin; 7-Cyano-7-carbaguanine; 7-Aminomethyl-7-carbaguanine; Molybdoenzyme molybdenum cofactor; Precursor Z; Tetrahydrosarcinapterin; Adenylated molybdopterin; Guanylyl molybdenum cofactor; 6-Carboxy-5,6,7,8-tetrahydropterin; 7-Carboxy-7-carbaguanine; L-threo-Tetrahydrobiopterin; 4-(beta-D-Ribofuranosyl)aniline 5'-phosphate; N-[(7,8-Dihydropterin-6-yl)methyl]-4-(beta-D-ribofuranosyl)aniline 5'-phosphate; 7,8-Dihydroneopterin 2'-phosphate; 7,8-Dihydroneopterin 2',3'-cyclic phosphate; 5,6,7,8-Tetrahydromonapterin; 7,8-Dihydromonapterin; 7,8-Dihydroxanthopterin; 7,8-Dihydromonapterin 3'-triphosphate; 4-(beta-D-Ribofuranosyl)phenol 5'-phosphate; (8S)-3',8-Cyclo-7,8-dihydroguanosine 5'-triphosphate; Cytidylyl molybdenum cofactor; Thio-molybdenum cofactor; 6-(1'-Hydroxy-2'-oxopropyl)-tetrahydropterin

Modules complete in this genome
* Molybdenum cofactor biosynthesis, GTP => molybdenum cofactor (M00880)
* PreQ1 biosynthesis, GTP => 7-Aminomethyl-7-deazaguanine (M00988)

Related pathways
* Purine metabolism; Benzoate degradation; Phenylalanine, tyrosine and tryptophan biosynthesis; One carbon pool by folate; Methane metabolism
